Pathway: Bacterial secretion system - Dechloromonas aquae
KEGG pathway daj03070
Organism: Dechloromonas aquae (Prokaryotes > Bacteria > Betaproteobacteria > Dechloromonas)
The steps and any description are KEGG's general ones. This genome's genes are matched to them by orthology.
Only part of this genome's gene assignments is listed here.
Class: Environmental Information Processing > Membrane transport

## Genes
  secA (VX159_03310): preprotein translocase subunit SecA [K03070; EC 7.4.2.8]
  secB (VX159_13095): preprotein translocase subunit SecB [K03071]
  secE (VX159_14440): preprotein translocase subunit SecE [K03073]
  secF (VX159_03830): preprotein translocase subunit SecF [K03074]
  secG (VX159_05010): preprotein translocase subunit SecG [K03075]
  secY (VX159_14275): preprotein translocase subunit SecY [K03076]
  ffh (VX159_12945): signal recognition particle subunit SRP54 [K03106; EC 3.6.5.4]
  ftsY (VX159_02160): fused signal recognition particle receptor [K03110]
  tatA (VX159_12485): sec-independent protein translocase protein TatA [K03116]
  tatB (VX159_12480): sec-independent protein translocase protein TatB [K03117]
  tatC (VX159_12475): sec-independent protein translocase protein TatC [K03118]
  yajC (VX159_03840): preprotein translocase subunit YajC [K03210]
  yidC (VX159_16370): YidC/Oxa1 family membrane protein insertase [K03217]
  VX159_09995: TolC family protein [K12340]
